Organism: Pelagimonas varians. Proteins placed by automatic annotation (unreviewed entries).

Member: phenylacetate--CoA ligase (EC 6.2.1.30). Genes: paaK_2 (PEV8663_01837, A0A238KBA0)
  2-phenylacetate + ATP + CoA = phenylacetyl-CoA + AMP + diphosphate [RHEA:20956]

Pathway: phenylacetate degradation (aromatic compound metabolism) in Pelagimonas varians.
